A KEGG organism pathway
Organism: Sinorhizobium medicae (Prokaryotes > Bacteria > Alphaproteobacteria > Sinorhizobium)
Projected from a reference pathway through KEGG orthologs, so not all of it need apply to this organism.

Reaction sequence 1
Step 1: Phosphatidylethanolamine => Phosphatidyl-N-methylethanolamine. S-Adenosyl-L-methionine + Phosphatidylethanolamine <=> S-Adenosyl-L-homocysteine + Phosphatidyl-N-methylethanolamine (R02056, EC 2.1.1.17). Catalysed by phosphatidylethanolamine/phosphatidyl-N-methylethanolamine N-methyltransferase: Smed_3542.
Step 2: Phosphatidyl-N-methylethanolamine => Phosphatidyl-N-dimethylethanolamine. S-Adenosyl-L-methionine + Phosphatidyl-N-methylethanolamine <=> S-Adenosyl-L-homocysteine + Phosphatidyl-N-dimethylethanolamine (R03424, EC 2.1.1.71). Catalysed by phosphatidylethanolamine/phosphatidyl-N-methylethanolamine N-methyltransferase: Smed_3542.
Step 3: Phosphatidyl-N-dimethylethanolamine => Phosphatidylcholine. S-Adenosyl-L-methionine + Phosphatidyl-N-dimethylethanolamine <=> S-Adenosyl-L-homocysteine + Phosphatidylcholine (R01320, EC 2.1.1.71). Catalysed by phosphatidylethanolamine/phosphatidyl-N-methylethanolamine N-methyltransferase: Smed_3542.

Reaction sequence 2
Step 1: Phosphatidate => CDP-diacylglycerol. CTP + Phosphatidate <=> Diphosphate + CDP-diacylglycerol (R01799, EC 2.7.7.41). Catalysed by phosphatidate cytidylyltransferase: Smed_1136, Smed_0114.
Step 2: CDP-diacylglycerol => Phosphatidylserine. CDP-diacylglycerol + L-Serine <=> CMP + Phosphatidylserine (R01800, EC 2.7.8.8). Catalysed by CDP-diacylglycerol---serine O-phosphatidyltransferase: Smed_0724.
Step 3: Phosphatidylserine => Phosphatidylethanolamine. Phosphatidylserine <=> Phosphatidylethanolamine + CO2 (R02055, EC 4.1.1.65). Catalysed by phosphatidylserine decarboxylase: Smed_0723.

Further reactions
- 1,2-Diacyl-sn-glycerol => Phosphatidate. ATP + 1,2-Diacyl-sn-glycerol <=> ADP + Phosphatidate (R02240, EC 2.7.1.107). Catalysed by diacylglycerol kinase (ATP): Smed_1602.
- 1,2-Diacyl-sn-glycerol => Diacylglycerylhomoserine. 1,2-Diacyl-sn-glycerol + S-Adenosyl-L-methionine <=> Diacylglycerylhomoserine + 5'-Methylthioadenosine (R09072). Catalysed by S-adenosylmethionine-diacylglycerol 3-amino-3-carboxypropyl transferase: Smed_2110.
- Diacylglycerylhomoserine => Diacylglyceryl-N,N,N-trimethylhomoserine. Diacylglycerylhomoserine + 3 S-Adenosyl-L-methionine <=> Diacylglyceryl-N,N,N-trimethylhomoserine + 3 S-Adenosyl-L-homocysteine (R09073). Catalysed by S-adenosylmethionine-diacylgycerolhomoserine-N-methlytransferase: Smed_2111.
- sn-Glycero-3-phosphocholine => sn-Glycerol 3-phosphate + Choline. sn-Glycero-3-phosphocholine + H2O <=> Choline + sn-Glycerol 3-phosphate (R01030, EC 3.1.4.46). Catalysed by glycerophosphoryl diester phosphodiesterase: Smed_0684, Smed_2852.
- sn-Glycerol 3-phosphate <=> Glycerone phosphate. sn-Glycerol 3-phosphate + NAD+ <=> Glycerone phosphate + NADH + H+ (R00842, EC 1.1.1.94). Catalysed by glycerol-3-phosphate dehydrogenase (NAD(P)+): Smed_2964, Smed_2692.
- 1-Acyl-sn-glycerol 3-phosphate => Phosphatidate. Phosphatidate + CoA <=> 1-Acyl-sn-glycerol 3-phosphate + Acyl-CoA (R02241, EC 2.3.1.51). Catalysed by 1-acyl-sn-glycerol-3-phosphate acyltransferase: Smed_2546.
- Glycerone phosphate => sn-Glycerol 1-phosphate. sn-Glycerol 1-phosphate + NAD+ <=> Glycerone phosphate + NADH + H+ (R05679, EC 1.1.1.261). Catalysed by glycerol-1-phosphate dehydrogenase [NAD(P)+]: Smed_2701.
- Glycerone phosphate => sn-Glycerol 1-phosphate. sn-Glycerol 1-phosphate + NADP+ <=> Glycerone phosphate + NADPH + H+ (R05680, EC 1.1.1.261). Catalysed by glycerol-1-phosphate dehydrogenase [NAD(P)+]: Smed_2701.
- sn-Glycerol 3-phosphate <=> Glycerone phosphate. sn-Glycerol 3-phosphate + NADP+ <=> Glycerone phosphate + NADPH + H+ (R00844, EC 1.1.1.94). Catalysed by glycerol-3-phosphate dehydrogenase (NAD(P)+): Smed_2964, Smed_2692.
- sn-Glycerol 3-phosphate <=> Glycerone phosphate. sn-Glycerol 3-phosphate + FAD <=> Glycerone phosphate + FADH2 (R00848, EC 1.1.5.3). Catalysed by glycerol-3-phosphate dehydrogenase: Smed_3608, Smed_2699, Smed_2903.
- sn-Glycerol 3-phosphate => 1-Acyl-sn-glycerol 3-phosphate. Acyl phosphate + sn-Glycerol 3-phosphate <=> 1-Acyl-sn-glycerol 3-phosphate + Orthophosphate (R12241, EC 2.3.1.275). Catalysed by acyl phosphate:glycerol-3-phosphate acyltransferase: Smed_0934.
- sn-Glycero-3-phosphoethanolamine => Ethanolamine + sn-Glycerol 3-phosphate. sn-Glycero-3-phosphoethanolamine + H2O <=> Ethanolamine + sn-Glycerol 3-phosphate (R01470, EC 3.1.4.46). Catalysed by glycerophosphoryl diester phosphodiesterase: Smed_0684, Smed_2852.
- CDP-diacylglycerol => Phosphatidylglycerophosphate. CDP-diacylglycerol + sn-Glycerol 3-phosphate <=> CMP + Phosphatidylglycerophosphate (R01801, EC 2.7.8.5). Catalysed by CDP-diacylglycerol---glycerol-3-phosphate 3-phosphatidyltransferase: Smed_0781.
- CDP-diacylglycerol + Phosphatidylglycerol => Cardiolipin. Phosphatidylglycerol + CDP-diacylglycerol <=> Cardiolipin + CMP (R02030, EC 2.7.8.41). Catalysed by cardiolipin synthase (CMP-forming): Smed_0781.
- Phosphatidylglycerol => Cardiolipin. 2 Phosphatidylglycerol <=> Cardiolipin + Glycerol (R07390, EC 2.7.8.-). Catalysed by cardiolipin synthase A/B: Smed_1155.
- Phosphatidylglycerol => Cardiolipin. Phosphatidylglycerol + Phosphatidylethanolamine <=> Cardiolipin + Ethanolamine (R11062, EC 2.7.8.-). Catalysed by cardiolipin synthase C: Smed_0871.
- CDP-diacylglycerol => Phosphatidylcholine. CDP-diacylglycerol + Choline <=> CMP + Phosphatidylcholine (R05794, EC 2.7.8.24). Catalysed by phosphatidylcholine synthase: Smed_1420.

Other genes on the map
- Smed_2716: alpha/beta hydrolase fold [K01048; EC 3.1.1.5]

Compounds on the reference map, across all species
Acyl-CoA; L-Serine; Acetaldehyde; sn-Glycerol 3-phosphate; Glycerone phosphate; Choline; Phosphatidylcholine; Ethanolamine; CDP-diacylglycerol; CDP-choline; Phosphatidylglycerol; Ethanolamine phosphate; Phosphatidylethanolamine; Phosphatidate; CDP-glycerol; CDP-ethanolamine; Choline phosphate; sn-Glycerol 1-phosphate; 1,2-Diacyl-sn-glycerol; sn-Glycero-3-phosphocholine; 1-Acyl-sn-glycerol 3-phosphate; 1-Phosphatidyl-D-myo-inositol; N-Methylethanolamine phosphate; sn-Glycero-3-phosphoethanolamine; Phosphatidyl-N-methylethanolamine; Acetylcholine; Phosphatidylserine; Acylglycerone phosphate; 1-Acylglycerophosphoinositol; L-Serine-phosphoethanolamine; Phosphatidylglycerophosphate; 2-Acyl-sn-glycerol 3-phosphate; 1-Acyl-sn-glycero-3-phosphocholine; 2-Acyl-sn-glycero-3-phosphocholine; Phosphatidyl-N-dimethylethanolamine; 1-Acyl-sn-glycero-3-phosphoethanolamine; 3-(O-Geranylgeranyl)-sn-glycerol 1-phosphate; 2,3-Bis-(O-geranylgeranyl)-sn-glycerol 1-phosphate; 2-Acyl-sn-glycero-3-phosphoethanolamine; 2-Acyl-sn-glycero-3-phosphoserine; Aminoacyl-phosphatidylglycerol; Cardiolipin; Triethanolamine; Diethanolamine; Phosphodimethylethanolamine; CDP-2,3-bis-(O-geranylgeranyl)-sn-glycerol; 1-Acyl-sn-glycero-3-phosphoserine; 1-Acyl-sn-glycero-3-phosphoglycerol; Monolysocardiolipin; Diacylglycerylhomoserine; Diacylglyceryl-N,N,N-trimethylhomoserine; 2,3-Bis-(O-geranylgeranyl)-sn-glycero-1-phospho-L-serine; 2,3-Bis-(O-phytanyl)-sn-glycerol 1-phosphate; Heptaprenylglyceryl phosphate; Heptaprenylglycerol; Diacetylheptaprenylglycerol

This pathway is Glycerophospholipid metabolism - Sinorhizobium medicae.
KEGG pathway smd00564
Class: Metabolism > Lipid metabolism

Modules complete in this genome
- Phosphatidylcholine (PC) biosynthesis, PE => PC (M00091)
- Phosphatidylethanolamine (PE) biosynthesis, PA => PS => PE (M00093)

Related pathways
- Glycolysis / Gluconeogenesis; Glycine, serine and threonine metabolism; Glycerolipid metabolism; Inositol phosphate metabolism; Pyruvate metabolism
